Organism: Ramphastos sulfuratus. Proteins placed by automatic annotation (unreviewed entries).

Member: hexokinase (EC 2.7.1.1); glucokinase (EC 2.7.1.2). Genes: Hk1 (RAMSUL_R00250, A0A852BT87)
  D-glucose + ATP = D-glucose 6-phosphate + ADP + H(+) [RHEA:17825]
  a D-hexose + ATP = a D-hexose 6-phosphate + ADP + H(+) [RHEA:22740]

Pathway: hexose metabolism (carbohydrate metabolism) in Ramphastos sulfuratus.
